# Cytoskeleton organisation > nuclear dynamics > nuclear movement > SUN-WIP cytoskeleton-nucleoskeleton-linker complex

Organism: Chenopodium quinoa
Source: MapMan bin assignment (MapMan store resource 546)

Cytoskeleton organisation > nuclear dynamics > nuclear movement > SUN-WIP cytoskeleton-nucleoskeleton-linker complex > inner nuclear envelope component Cter-SUN (2):
aur62041279-ra, aur62034111-ra

Cytoskeleton organisation > nuclear dynamics > nuclear movement > SUN-WIP cytoskeleton-nucleoskeleton-linker complex > outer nuclear envelope component WIP (3):
- aur62043120-ra
- aur62020809-ra
- aur62018863-ra

Identifier: 20.4.2.1
Parent bin: Cytoskeleton organisation > nuclear dynamics > nuclear movement
Child terms with annotated genes: Cytoskeleton organisation > nuclear dynamics > nuclear movement > SUN-WIP cytoskeleton-nucleoskeleton-linker complex > inner nuclear envelope component Cter-SUN (2); Cytoskeleton organisation > nuclear dynamics > nuclear movement > SUN-WIP cytoskeleton-nucleoskeleton-linker complex > outer nuclear envelope component WIP (3)
